# Propanoyl-CoA Degradation (SMP0478943, PW500794)

Organism: Neisseria subflava NJ9703
Category: Metabolite Pathway / Metabolic
Propagated by homology from SMP0002069

## Proteins
Malate dehydrogenase

## Genes in the diagram
NEISUBOT_05580, mdh, NEISUBOT_03307

## Compounds and other labels in the diagram
Adenosine diphosphate; Adenosine triphosphate; Adenosylcobalamin; Carbon dioxide; Hydrogen carbonate; Hydrogen Ion; Phosphate; Propionic acid; Propionyl-CoA; Protein; R-Methylmalonyl-CoA; S-Methylmalonyl-CoA; Succinic acid; Succinyl-CoA

## Summary
The degradation of propanoyl-CoA starts with propanoyl-CoA undergoing a decarboxylase reaction by reacting with hydrogen carbonate and ATP resulting in the release of a phosphate, an ADP, a hydrogen ion and an S-methylmalonyl-CoA. This compound in turn reacts through an epimerase reaction resulting in the release of a R-methylmalonyl-CoA. This compound in turn can undergo a reversible reaction through a methylmalonyl-CoA mutase resulting in the release of a succinyl-CoA. This compound can be converted back to R-methylmalonyl-CoA through a methylmalonyl-CoA mutase. Methylmalonyl-CoA can then be converted into propanoyl-CoA through a methylmalonyl CoA decarboxylase . This compound in turn reacts with a succinate through a propionyl-CoA succinate CoA transferase resulting in the release of a propanoate and a succinyl-CoA.